Organism: Mucilaginibacter gilvus. Proteins placed by automatic annotation (unreviewed entries).

Sub-pathway: (R)-pantoate from 3-methyl-2-oxobutanoate
Step 1 of 2: 3-methyl-2-oxobutanoate hydroxymethyltransferase (EC 2.1.2.11). Genes: panB (EPL05_20415, A0A444MIP0)
  (6R)-5,10-methylene-5,6,7,8-tetrahydrofolate + 3-methyl-2-oxobutanoate + H2O = 2-dehydropantoate + (6S)-5,6,7,8-tetrahydrofolate [RHEA:11824]

Sub-pathway: beta-alanine from L-aspartate
Step 1 of 1: aspartate 1-decarboxylase (EC 4.1.1.11). Genes: panD (EPL05_10735, A0A444MP70)
  L-aspartate + H(+) = beta-alanine + CO2 [RHEA:19497]

Sub-pathway: (R)-pantothenate from (R)-pantoate and beta-alanine
Step 1 of 1: pantoate--beta-alanine ligase (AMP-forming) (EC 6.3.2.1). Genes: panC (EPL05_10740, A0A444MP11)
  (R)-pantoate + beta-alanine + ATP = (R)-pantothenate + AMP + diphosphate + H(+) [RHEA:10912]

Pathway: (R)-pantothenate biosynthesis (cofactor biosynthesis) in Mucilaginibacter gilvus.
